Organism: Canis lupus familiaris
Source: Rat Genome Database Pathway Ontology annotations
Evidence codes: ISO sequence orthology

Genes annotated directly: ISO from SMPDB (14):
- SI (sucrase-isomaltase)
- MGAM (maltase-glucoamylase)
- PGM2L1 (phosphoglucomutase 2 like 1)
- GPI (glucose-6-phosphate isomerase)
- GYS2 (glycogen synthase 2)
- PGM1 (phosphoglucomutase 1)
- UGDH (UDP-glucose 6-dehydrogenase)
- GCK (glucokinase)
- GBE1 (1,4-alpha-glucan branching enzyme 1)
- AGL (amylo-alpha-1, 6-glucosidase, 4-alpha-glucanotransferase)
- UGP2 (UDP-glucose pyrophosphorylase 2)
- PYGL (glycogen phosphorylase L)
- GUSB (glucuronidase beta)
- HK2 (hexokinase 2)

Pathway: glycogen storage disease type VI pathway
A type of glycogen storage disease pathway involving the liver phosphorylase.
Identifier: PW:0001996
Synonyms: glycogen storage disease pathway, type VI; hepatic glycogen phosphorylase deficiency pathway; hepatophosphorylase deficiency glycogenosis pathway
Parent terms: is a glycogen storage disease pathway
